A KEGG organism pathway
Organism: Capnocytophaga ochracea (Prokaryotes > Bacteria > Bacteroidota > Capnocytophaga)
Genes are placed on KEGG's reference pathway by orthology. The organism may not use every step.
Only part of this genome's gene assignments is listed here.

Reactions
  3-Methyl-2-oxobutanoic acid => L-Valine. L-Valine + 2-Oxoglutarate <=> 3-Methyl-2-oxobutanoic acid + L-Glutamate (R01214, EC 2.6.1.42). Catalysed by branched-chain amino acid aminotransferase: Coch_1601.
  (S)-3-Methyl-2-oxopentanoic acid => L-Isoleucine. L-Isoleucine + 2-Oxoglutarate <=> (S)-3-Methyl-2-oxopentanoic acid + L-Glutamate (R02199, EC 2.6.1.42). Catalysed by branched-chain amino acid aminotransferase: Coch_1601.
  L-Threonine => 2-Oxobutanoate. L-Threonine <=> 2-Oxobutanoate + Ammonia (R00996, EC 4.3.1.19). Catalysed by threonine dehydratase: Coch_0944.
  L-Leucine <=> 4-Methyl-2-oxopentanoate. L-Leucine + 2-Oxoglutarate <=> 4-Methyl-2-oxopentanoate + L-Glutamate (R01090, EC 2.6.1.42). Catalysed by branched-chain amino acid aminotransferase: Coch_1601.

Name of this pathway: Valine, leucine and isoleucine biosynthesis - Capnocytophaga ochracea
KEGG pathway coc00290
Class: Metabolism > Amino acid metabolism
